MapMan bin: Phytohormone action > signalling peptides > CRP (cysteine-rich-peptide) category > STIG1-peptide activity > STIG1/GRI-precursor polypeptide
Species: Chenopodium quinoa
Database: MapMan bin assignment (PLAZA 5.0)
Identifier: 11.10.2.2.1
Parent bin: Phytohormone action > signalling peptides > CRP (cysteine-rich-peptide) category > STIG1-peptide activity

Genes assigned to this bin (8):
- AUR62012741
- AUR62015821
- AUR62015823
- AUR62015824
- LOC110720747 (stigma-specific STIG1-like protein 3)
- LOC110720748 (stigma-specific STIG1-like protein 3)
- LOC110720749 (stigma-specific STIG1-like protein 3)
- LOC110720750 (stigma-specific STIG1-like protein 3)
